Tetrahydrofolate interconversion in Haploplasma axanthum

Class: One-carbon metabolism. Proteins placed by automatic annotation (unreviewed entries).

Member: glycine hydroxymethyltransferase (EC 2.1.2.1). Genes: glyA (NCTC10138_00098, A0A449BBC5)
  (6R)-5,10-methylene-5,6,7,8-tetrahydrofolate + glycine + H2O = (6S)-5,6,7,8-tetrahydrofolate + L-serine [RHEA:15481]
Member: formate--tetrahydrofolate ligase (EC 6.3.4.3). Genes: fhs1 (NCTC10138_00374, A0A449BC43)
  (6S)-5,6,7,8-tetrahydrofolate + formate + ATP = (6R)-10-formyltetrahydrofolate + ADP + phosphate [RHEA:20221]
Member: methenyltetrahydrofolate cyclohydrolase (EC 3.5.4.9); methylenetetrahydrofolate dehydrogenase (NADP(+)) (EC 1.5.1.5). Genes: folD (NCTC10138_00101, A0A449BBD9)
  (6R)-5,10-methenyltetrahydrofolate + H2O = (6R)-10-formyltetrahydrofolate + H(+) [RHEA:23700]
  (6R)-5,10-methylene-5,6,7,8-tetrahydrofolate + NADP(+) = (6R)-5,10-methenyltetrahydrofolate + NADPH [RHEA:22812]
